Urate degradation in Mucor circinelloides 1006PhL

Class: Purine metabolism. Proteins placed by automatic annotation (unreviewed entries).

Sub-pathway: (S)-allantoin from urate
Step 1 of 3: factor independent urate hydroxylase (EC 1.7.3.3). Genes: HMPREF1544_01926 (S2JLI2)
  urate + O2 + H2O = 5-hydroxyisourate + H2O2 [RHEA:21368]
